Entner-Doudoroff pathway in Nitratireductor aquibiodomus

Class: Carbohydrate metabolism. Proteins placed by automatic annotation (unreviewed entries).

Member: phosphogluconate dehydratase (EC 4.2.1.12). Genes: edd (SAMN05216452_3137, A0A1H4M3Z0)
  6-phospho-D-gluconate = 2-dehydro-3-deoxy-6-phospho-D-gluconate + H2O [RHEA:17277]
